S-adenosyl-L-methionine biosynthesis in Aquicoccus porphyridii

Class: Amino-acid biosynthesis. Proteins placed by automatic annotation (unreviewed entries).

Sub-pathway: S-adenosyl-L-methionine from L-methionine
Step 1 of 1: methionine adenosyltransferase (EC 2.5.1.6). Genes: metK (FLO80_04700, A0A5A9ZT61), metK (FLO80_04905, A0A5A9ZTA6)
  L-methionine + ATP + H2O = S-adenosyl-L-methionine + phosphate + diphosphate [RHEA:21080]
